Glycosylphosphatidylinositol(GPI)-anchor biosynthesis in Sclerotinia sclerotiorum (strain ATCC 18683 / 1980 / Ss-1)
Subsystem of Path2Models BMID000000141736, a genome-scale metabolic model of Sclerotinia sclerotiorum (strain ATCC 18683 / 1980 / Ss-1). It holds 10 reactions and 15 genes.
The model assigns no subsystems; reactions are grouped by the KEGG pathway of their KEGG reaction, so a group may be only a fragment of its pathway. Arrows are two-way because the pipeline did not curate directions.

reaction | equation | compartment | EC | gene rule | PMID
R05916_c | UDP + MNXM9315 <=> UDP-N-acetyl-alpha-D-glucosamine(2-) + a 1-phosphatidyl-1D-myo-inositol | intracellular | 2.4.1.198 | SS1G_12662 or SS1G_11884 or SS1G_12216 or SS1G_02670 or SS1G_10076 | -
MNXR16366_i | H2O + MNXM9315 <=> acetate + MNXM7902 | intracellular | 3.5.1.89 | SS1G_11606 | -
R05918_c | CoA + MNXM9282 <=> MNXM7902 + palmitoyl-CoA | intracellular | 2.3.-.- | SS1G_12330 | -
R05919_c | Dolichyl phosphate + MNXM9293 <=> Dolichyl phosphate D-mannose + MNXM9282 | intracellular | - | SS1G_04698 | -
R05922_c | Dolichyl phosphate D-mannose + MNXM9301 <=> MNXM7903 + Dolichyl phosphate | intracellular | 2.4.1.- | SS1G_11228 | -
MNXR60657_i | sn-glycero-3-phosphoethanolamine zwitterion + MNXM7903 <=> MNXM13348 + 1,2-diacyl-sn-glycerol | intracellular | - | SS1G_10342 or SS1G_08742 | -
MNXR59964_i | 1,2-diacyl-sn-glycerol + MNXM9300 <=> sn-glycero-3-phosphoethanolamine zwitterion + MNXM9293 | intracellular | 2.7.-.- | SS1G_07582 | -
MNXR59966_i | sn-glycero-3-phosphoethanolamine zwitterion + MNXM9331 <=> MNXM13363 + 1,2-diacyl-sn-glycerol | intracellular | 2.7.-.- | SS1G_09026 | -
MNXR36357_i | Dolichyl phosphate + MNXM9266 <=> Dolichyl phosphate D-mannose + MNXM7903 | intracellular | - | SS1G_00542 | -
MNXR36237_i | Dolichyl phosphate + MNXM9301 <=> Dolichyl phosphate D-mannose + MNXM9300 | intracellular | 2.4.1.- | SS1G_00153 | -

Genes: SS1G_12662, SS1G_11884, SS1G_12216, SS1G_02670, SS1G_10076, SS1G_04698, SS1G_10342, SS1G_08742, SS1G_11606, SS1G_11228, SS1G_07582, SS1G_12330, SS1G_00153, SS1G_00542, SS1G_09026